Pathway: Sulfur relay system - Chlamydia felis Fe/C-56
KEGG pathway cfe04122
Organism: Chlamydia felis Fe/C-56 (Prokaryotes > Bacteria > Chlamydiota > Chlamydia)
Derived from the reference map by orthology, which does not show that the pathway is active here.
Class: Genetic Information Processing > Folding, sorting and degradation

Ubiquitin and ubiquitin-like proteins (Ubls) are signalling messengers that control many cellular functions, such as cell proliferation, apoptosis, and DNA repair. It is suggested that Ub-protein modification evolved from prokaryotic sulfurtransfer systems. Molybdenum cofactor (Moco) and thiamin are sulfur-containing cofactors whose biosynthesis includes a key sulfur transfer step that uses unique sulfur carrier proteins, MoaD and ThiS. Ubiquitin, MoaD, and ThiS are all structurally related proteins whose C-termini are activated through adenylation by homologous E1-like enzymes. s2T biosynthesis may share similar chemistry with Moco and thiamin synthesis. In Saccharomyces cerevisiae, Urm1 and Uba4 function as part of a ubl protein conjugation system, though they have sequence homology to bacterial sulfur-transfer enzymes and the ability to function in sulfur transfer.

Genes:
  nifS2 (CF0607): cysteine desulfurase [K04487; EC 2.8.1.7]
  nifS1 (CF0109): cysteine desulfurase [K04487; EC 2.8.1.7]
  rrm8 (CF0653): tRNA/rRNA methyltransferase [K00566; EC 2.8.1.13]
